Fatty acid biosynthesis in Nitrospirillum amazonense

Class: Lipid metabolism. Proteins placed by automatic annotation (unreviewed entries).

Member: enoyl-[acyl-carrier-protein] reductase (NADH) (EC 1.3.1.9). Genes: FBZ88_112153 (A0A560FRN5), FBZ88_101423 (A0A560GE23), FBZ90_1202 (A0A560GMI1), FBZ90_101298 (A0A560HHM7)
  a 2,3-saturated acyl-[ACP] + NAD(+) = a (2E)-enoyl-[ACP] + NADH + H(+) [RHEA:10240]
Member: beta-ketoacyl-[acyl-carrier-protein] synthase III (EC 2.3.1.180). Genes: fabH (FBZ88_102472, A0A560GAI6), fabH (FBZ90_103363, A0A560HDH7)
  malonyl-[ACP] + acetyl-CoA + H(+) = 3-oxobutanoyl-[ACP] + CO2 + CoA [RHEA:12080]
Member: 3-oxoacyl-[acyl-carrier-protein] reductase (EC 1.1.1.100). Genes: FBZ88_1336 (A0A560EXF6), FBZ90_10480 (A0A560HBG2)
  a (3R)-hydroxyacyl-[ACP] + NADP(+) = a 3-oxoacyl-[ACP] + NADPH + H(+) [RHEA:17397]
Member: beta-ketoacyl-[acyl-carrier-protein] synthase I (EC 2.3.1.41); beta-ketoacyl-[acyl-carrier-protein] synthase II (EC 2.3.1.179). Genes: FBZ88_1338 (A0A560EXF5), FBZ90_10482 (A0A560HBG1)
  a fatty acyl-[ACP] + malonyl-[ACP] + H(+) = a 3-oxoacyl-[ACP] + holo-[ACP] + CO2 [RHEA:22836]
  (9Z)-hexadecenoyl-[ACP] + malonyl-[ACP] + H(+) = 3-oxo-(11Z)-octadecenoyl-[ACP] + holo-[ACP] + CO2 [RHEA:55040]
Other members. Genes: acpP (FBZ87_103109, A0A560EXI7), FBZ88_109223 (A0A560FW37), acpP (FBZ90_111128, A0A560GZ47), acpP (FBZ90_10481, A0A560HDU4), FBZ90_10144 (A0A560HGW8)
